Phospholipid metabolism in Alteraurantiacibacter aquimixticola

Class: Lipid metabolism. Proteins placed by automatic annotation (unreviewed entries).

Member: acyl phosphate:glycerol-3-phosphate acyltransferase (EC 2.3.1.275). Genes: plsY (E5222_06140, A0A4T3F3Y2)
  an acyl phosphate + sn-glycerol 3-phosphate = a 1-acyl-sn-glycero-3-phosphate + phosphate [RHEA:34075]
Member: phosphate acyltransferase (EC 2.3.1.274). Genes: plsX (E5222_05345, A0A4V6UGC5)
  a fatty acyl-[ACP] + phosphate = an acyl phosphate + holo-[ACP] [RHEA:42292]
